A KEGG organism pathway
Organism: Bacteroides sp. CACC 737 (Prokaryotes > Bacteria > Bacteroidota > Bacteroides)
Genes are placed on KEGG's reference pathway by orthology. The organism may not use every step.
Only part of this genome's gene assignments is listed here.

[Reaction sequence 1 (genes listed for only part of it)]
(1) L-Aspartate => 4-Phospho-L-aspartate. ATP + L-Aspartate <=> ADP + 4-Phospho-L-aspartate (R00480, EC 2.7.2.4). Catalysed by bifunctional aspartokinase / homoserine dehydrogenase 1: thrA (H1A11_18210).
(2) 4-Phospho-L-aspartate => L-Aspartate 4-semialdehyde. L-Aspartate 4-semialdehyde + Orthophosphate + NADP+ <=> 4-Phospho-L-aspartate + NADPH + H+ (R02291, EC 1.2.1.11). Catalysed by aspartate-semialdehyde dehydrogenase: H1A11_13785.
(3) L-Aspartate 4-semialdehyde <=> L-Homoserine. L-Homoserine + NAD+ <=> L-Aspartate 4-semialdehyde + NADH + H+ (R01773, EC 1.1.1.3). Catalysed by bifunctional aspartokinase / homoserine dehydrogenase 1: thrA. Alternatively: L-Homoserine + NADP+ <=> L-Aspartate 4-semialdehyde + NADPH + H+ (R01775, EC 1.1.1.3). Catalysed by bifunctional aspartokinase / homoserine dehydrogenase 1: thrA.
(4) L-Homoserine <=> O-Succinyl-L-homoserine. Succinyl-CoA + L-Homoserine <=> CoA + O-Succinyl-L-homoserine (R01777, EC 2.3.1.46). Catalysed by homoserine O-succinyltransferase/O-acetyltransferase: metA (H1A11_18160).
(5) O-Succinyl-L-homoserine => L-Cystathionine. Reaction R03260.
(6) From the product of step 3: L-Homoserine => O-Phospho-L-homoserine. Reaction R01771.
(7) O-Phospho-L-homoserine => L-Cystathionine. Reaction R13363.
(8) L-Cystathionine => L-Homocysteine. L-Cystathionine + H2O <=> L-Homocysteine + Ammonia + Pyruvate (R01286, EC 4.4.1.13). Catalysed by cysteine-S-conjugate beta-lyase: H1A11_05500.
(9) L-Homocysteine => L-Methionine. 5-Methyltetrahydrofolate + L-Homocysteine <=> Tetrahydrofolate + L-Methionine (R00946, EC 2.1.1.13). Catalysed by 5-methyltetrahydrofolate--homocysteine methyltransferase: metH (H1A11_10510).

[Further reactions]
  5'-Methylthioadenosine => S-Methyl-5-thio-D-ribose 1-phosphate. 5'-Methylthioadenosine + Orthophosphate <=> Adenine + S-Methyl-5-thio-D-ribose 1-phosphate (R01402, EC 2.4.2.28). Catalysed by purine-nucleoside/S-methyl-5'-thioadenosine phosphorylase / adenosine deaminase: pgeF (H1A11_01265).
  O-Acetyl-L-serine + Hydrogen sulfide => L-Cysteine. O-Acetyl-L-serine + Hydrogen sulfide <=> L-Cysteine + Acetate (R00897, EC 2.5.1.47). Catalysed by cysteine synthase: cysK (H1A11_01785), cysK (H1A11_15260).
  L-Homoserine => O-Acetyl-L-homoserine. Acetyl-CoA + L-Homoserine <=> CoA + O-Acetyl-L-homoserine (R01776, EC 2.3.1.31). Catalysed by homoserine O-succinyltransferase/O-acetyltransferase: metA.
  2-Oxobutanoate <=> (S)-2-Aminobutanoate. (S)-2-Aminobutanoate + 2-Oxoglutarate <=> 2-Oxobutanoate + L-Glutamate (R10991, EC 2.6.1.42). Catalysed by branched-chain amino acid aminotransferase: H1A11_12590.
  L-Cysteine <=> Pyruvate. L-Cysteine + H2O <=> Hydrogen sulfide + Pyruvate + Ammonia (R00782, EC 4.4.1.13). Catalysed by cysteine-S-conjugate beta-lyase: H1A11_05500.
  3-Sulfino-L-alanine <=> L-Alanine + Sulfur dioxide (R00863, EC 4.1.1.12). Catalysed by aspartate 4-decarboxylase: aspD (H1A11_03265).
  3-Sulfino-L-alanine => 3-Sulfinylpyruvate. 3-Sulfino-L-alanine + 2-Oxoglutarate <=> 3-Sulfinylpyruvate + L-Glutamate (R02619, EC 2.6.1.1). Catalysed by aspartate aminotransferase: H1A11_08325.
  L-Cysteine <=> Mercaptopyruvate. L-Cysteine + 2-Oxoglutarate <=> Mercaptopyruvate + Glutamate (R00896, EC 2.6.1.1). Catalysed by aspartate aminotransferase: H1A11_08325.
  L-Cysteate <=> 3-Sulfopyruvate. L-Cysteate + 2-Oxoglutarate <=> 3-Sulfopyruvate + L-Glutamate (R02433, EC 2.6.1.1). Catalysed by aspartate aminotransferase: H1A11_08325.
  L-Cystine => Thiocysteine. L-Cystine + H2O <=> Pyruvate + Ammonia + Thiocysteine (R02408, EC 4.4.1.13). Catalysed by cysteine-S-conjugate beta-lyase: H1A11_05500.
  O-Phospho-L-serine <=> 3-Phosphonooxypyruvate. O-Phospho-L-serine + 2-Oxoglutarate <=> 3-Phosphonooxypyruvate + L-Glutamate (R04173, EC 2.6.1.52). Catalysed by phosphoserine aminotransferase: serC (H1A11_04420).
  O-Phospho-L-serine => L-Cysteine. O-Phospho-L-serine + Hydrogen sulfide <=> L-Cysteine + Orthophosphate (R07274, EC 2.5.1.47). Catalysed by cysteine synthase: cysK.

The pathway described above: Cysteine and methionine metabolism - Bacteroides sp. CACC 737
KEGG pathway bace00270
Class: Metabolism > Amino acid metabolism

[Modules complete in this genome]
  Cysteine biosynthesis, serine => cysteine (M00021)
